Aromatic amino acid biosynthesis in Suttonella R2A3

Genome GCF_021513215.1 (Gammaproteobacteria); 17 of 23 orthologous groups present.

- AroG1, 3-deoxy-D-arabino-heptulosonate 7-phosphate (DAHP) synthase (COG0722; EC 2.5.1.54): L0B52_RS01045 (WP_235064687.1, 355 aa), L0B52_RS04945 (WP_235063640.1, 352 aa)
- AroB, 3-dehydroquinate synthetase (COG0337; EC 4.2.3.4): L0B52_RS05725 (WP_235063780.1, 364 aa)
- AroQ, 3-dehydroquinate dehydratase (COG0757; EC 4.2.1.10): L0B52_RS07580 (WP_235064124.1, 151 aa)
- AroE, Shikimate 5-dehydrogenase (COG0169; EC 1.1.1.25): L0B52_RS05905 (WP_235063814.1, 266 aa)
- AroK, Shikimate kinase (COG0703; EC 2.7.1.71): L0B52_RS02935 (WP_235065049.1, 179 aa)
- AroA, 5-enolpyruvylshikimate-3-phosphate synthase (COG0128; EC 2.5.1.19): L0B52_RS00325 (WP_235064556.1, 438 aa)
- AroC, Chorismate synthase (COG0082; EC 4.2.3.5): L0B52_RS03250 (WP_235065112.1, 355 aa)
- PheA, Chorismate mutase (COG1605; EC 5.4.99.5): L0B52_RS00315 (WP_235064554.1, 365 aa), L0B52_RS08960 (WP_235064380.1, 102 aa)
- PheA2, Prephenate dehydratase (COG0077; EC 4.2.1.51): L0B52_RS00315 (WP_235064554.1, 365 aa)
- TyrA, Prephenate dehydrogenase (COG0287; EC 1.3.1.12): L0B52_RS00320 (WP_235064555.1, 294 aa)
- TrpE, Anthranilate/para-aminobenzoate synthases component I (COG0147): L0B52_RS03415 (WP_235065143.1, 466 aa), L0B52_RS07650 (WP_235064134.1, 585 aa)
- PabA, Anthranilate/para-aminobenzoate synthase component II (glutamine amidotransferase) (COG0512): L0B52_RS03410 (WP_235065142.1, 209 aa), L0B52_RS04975 (WP_235063646.1, 191 aa)
- TrpD, Anthranilate phosphoribosyltransferase glycosyltransferase domain (COG0547; EC 2.4.2.18): L0B52_RS08640 (WP_235064320.1, 341 aa)
- TrpF, Phosphoribosylanthranilate isomerase (COG0135; EC 5.3.1.24): L0B52_RS09455 (WP_235064469.1, 209 aa)
- TrpC, Indole-3-glycerol phosphate synthase (COG0134; EC 4.1.1.48): L0B52_RS08645 (WP_235064321.1, 267 aa)
- TrpA, Tryptophan synthase alpha chain (COG0159; EC 4.2.1.20): L0B52_RS00900 (WP_235064659.1, 267 aa)
- TrpB, Tryptophan synthase beta chain (COG0133; EC 4.2.1.20): L0B52_RS00895 (WP_260088703.1, 401 aa), L0B52_RS08535 (WP_235064303.1, 402 aa)
Not found in this genome: AroGA (COG2876), AroG2 (COG3200), AroD (COG0710), AroK2 (COG1685), AroH (COG4401), TrpB2 (COG1350)
